L-isoleucine biosynthesis in Vreelandella salicampi

Class: Amino-acid biosynthesis. Proteins placed by automatic annotation (unreviewed entries).

Sub-pathway: 2-oxobutanoate from L-threonine
Step 1 of 1: threonine ammonia-lyase (EC 4.3.1.19). Genes: ilvA (HZS81_16455, A0A7Z0RW68)
  L-threonine = 2-oxobutanoate + NH4(+) [RHEA:22108]

Sub-pathway: L-isoleucine from 2-oxobutanoate
Step 1 of 4: acetolactate synthase (EC 2.2.1.6). Genes: ilvN (HZS81_06490, A0A7Z0RUC2), HZS81_06495 (A0A7Z0RUD0)
  2 pyruvate + H(+) = (2S)-2-acetolactate + CO2 [RHEA:25249]
Step 2 of 4: ketol-acid reductoisomerase (NADP(+)) (EC 1.1.1.86); ketol-acid reductoisomerase [NAD(P)(+)] (EC 1.1.1.383). Genes: ilvC (HZS81_13805, A0A7Z0LMX1)
  (2R)-2,3-dihydroxy-3-methylbutanoate + NADP(+) = (2S)-2-acetolactate + NADPH + H(+) [RHEA:22068]
  (2R,3R)-2,3-dihydroxy-3-methylpentanoate + NADP(+) = (S)-2-ethyl-2-hydroxy-3-oxobutanoate + NADPH + H(+) [RHEA:13493]
Step 3 of 4: dihydroxy-acid dehydratase (EC 4.2.1.9). Genes: ilvD (HZS81_02160, A0A7Z0LIL5), ilvD (HZS81_16620, A0A7Z0RW80)
  (2R,3R)-2,3-dihydroxy-3-methylpentanoate = (S)-3-methyl-2-oxopentanoate + H2O [RHEA:27694]
  (2R)-2,3-dihydroxy-3-methylbutanoate = 3-methyl-2-oxobutanoate + H2O [RHEA:24809]
Step 4 of 4: branched-chain-amino-acid transaminase (EC 2.6.1.42). Genes: ilvE (HZS81_06655, A0A7Z0RUD1)
  L-leucine + 2-oxoglutarate = 4-methyl-2-oxopentanoate + L-glutamate [RHEA:18321]
  L-isoleucine + 2-oxoglutarate = (S)-3-methyl-2-oxopentanoate + L-glutamate [RHEA:24801]
  L-valine + 2-oxoglutarate = 3-methyl-2-oxobutanoate + L-glutamate [RHEA:24813]
Step 4 of 4: branched-chain-amino-acid transaminase (EC 2.6.1.42). Genes: HZS81_07400 (A0A7Z0LKD6)
  L-leucine + 2-oxoglutarate = 4-methyl-2-oxopentanoate + L-glutamate [RHEA:18321]
  L-valine + 2-oxoglutarate = 3-methyl-2-oxobutanoate + L-glutamate [RHEA:24813]
  L-isoleucine + 2-oxoglutarate = (S)-3-methyl-2-oxopentanoate + L-glutamate [RHEA:24801]
